# External stimuli response > temperature > cold response > cold sensor (COLD1)

Organism: Manihot esculenta
Source: MapMan bin assignment (MapMan store resource 540)

Genes assigned to this bin (1):
- LOC110621371 (GPCR-type G protein 2)

Identifier: 26.4.3.1
Parent bin: External stimuli response > temperature > cold response
